AMP biosynthesis via salvage pathway in Salisediminibacterium beveridgei

Class: Purine metabolism. Proteins placed by automatic annotation (unreviewed entries).

Sub-pathway: AMP from ADP
Step 1 of 1: adenylate kinase (EC 2.7.4.3). Genes: adk (BBEV_3225, A0A1D7QZZ7)
  AMP + ATP = 2 ADP [RHEA:12973]

Sub-pathway: AMP from adenine
Step 1 of 1: adenine phosphoribosyltransferase (EC 2.4.2.7). Genes: apt (BBEV_1117, A0A1D7QTZ2)
  AMP + diphosphate = 5-phospho-alpha-D-ribose 1-diphosphate + adenine [RHEA:16609]
